Gluconeogenesis in Confluentibacter flavum

Class: Carbohydrate biosynthesis. Proteins placed by automatic annotation (unreviewed entries).

Member: glucose-6-phosphate isomerase (EC 5.3.1.9). Genes: pgi (CSW08_05220, A0A2N3HLI8)
  alpha-D-glucose 6-phosphate = beta-D-fructose 6-phosphate [RHEA:11816]
Member: triose-phosphate isomerase (EC 5.3.1.1). Genes: tpiA (CSW08_04765, A0A2N3HMS1)
  D-glyceraldehyde 3-phosphate = dihydroxyacetone phosphate [RHEA:18585]
Member: phosphoenolpyruvate carboxykinase (ATP) (EC 4.1.1.49). Genes: pckA (CSW08_10865, A0A2N3HJ40), pckA (CSW08_03225, A0A2N3HMI9)
  oxaloacetate + ATP = phosphoenolpyruvate + ADP + CO2 [RHEA:18617]
